1-deoxy-D-xylulose 5-phosphate biosynthesis in Flaviaesturariibacter aridisoli

Class: Metabolic intermediate biosynthesis. Proteins placed by automatic annotation (unreviewed entries).

Sub-pathway: 1-deoxy-D-xylulose 5-phosphate from D-glyceraldehyde 3-phosphate and pyruvate
Step 1 of 1: 1-deoxy-D-xylulose-5-phosphate synthase (EC 2.2.1.7). Genes: dxs (E0486_04920, A0A4R4E3W5)
  D-glyceraldehyde 3-phosphate + pyruvate + H(+) = 1-deoxy-D-xylulose 5-phosphate + CO2 [RHEA:12605]
